One subsystem of AGORA2 Enterococcus faecalis ERR2221228, a genome-scale metabolic model of Enterococcus faecalis ERR2221228, version 2.01: 7 reactions and 2 genes.

1. Ferrochelatase, Cytosol
   Fe2+ + Protoporphyrin → 2 H+ + Protoheme  (cytosol)
   Genes: ERR2221228.contigs.RAST.CDS.1981
   MetaNetX MNXR70157

2. glutamate-1-semialdehyde aminotransferase, EC 5.4.3.8
   L-Glutamate 1-semialdehyde ⇌ 5-Amino-4-oxopentanoate  (cytosol)
   MetaNetX MNXR2422

3. Porphobilinogen Synthase, EC 4.2.1.24
   2 5-Amino-4-oxopentanoate → 2 H2O + H+ + Porphobilinogen  (cytosol)
   Rhea 24067; KEGG R00036; MetaNetX MNXR103095

4. Hydroxymethylbilane Synthase, EC 2.5.1.61, 4.3.1.8
   H2O + 4 Porphobilinogen → Hydroxymethylbilane + 4 Ammonium  (cytosol)
   Rhea 13188; KEGG R00084; MetaNetX MNXR100658

5. Uroporphyrinogen-Iii Synthase, EC 4.2.1.75
   Hydroxymethylbilane → H2O + Uroporphyrinogen III  (cytosol)
   KEGG R03165; MetaNetX MNXR105139

6. Uroporphyrinogen Decarboxylase (Uroporphyrinogen Iii), EC 4.1.1.37
   4 H+ + Uroporphyrinogen III → 4 CO2 + Coproporphyrinogen III  (cytosol)
   KEGG R03197; MetaNetX MNXR105140

7. Coproporphyrinogen Oxidase (O2 Required), EC 1.3.3.3
   Coproporphyrinogen III + 2 H+ + O2 → 2 CO2 + 2 H2O + Protoporphyrinogen IX  (cytosol)
   Genes: ERR2221228.contigs.RAST.CDS.1143
   Rhea 18260; KEGG R03220; MetaNetX MNXR96880

Genes: ERR2221228.contigs.RAST.CDS.1143, ERR2221228.contigs.RAST.CDS.1981

Subsystem: Heme synthesis